# Starch and sucrose metabolism - Christiangramia flava
KEGG pathway gfl00500
Organism: Christiangramia flava (Prokaryotes > Bacteria > Bacteroidota > Christiangramia)
Genes are placed on KEGG's reference pathway by orthology. The organism may not use every step.
Class: Metabolism > Carbohydrate metabolism

Reactions
ADP-glucose => Amylose. ADP-glucose + Amylose <=> ADP + Amylose (R02421, EC 2.4.1.21). Catalysed by starch synthase: GRFL_0767, GRFL_1705.
Amylose <=> Starch (R02110, EC 2.4.1.18). Catalysed by 1,4-alpha-glucan branching enzyme: GRFL_0036, GRFL_1071.
D-Glucose 1-phosphate <=> D-Glucose 6-phosphate (R08639, EC 5.4.2.2). Catalysed by phosphoglucomutase: GRFL_2942.
D-Glucose => D-Glucose 6-phosphate. ATP + D-Glucose <=> ADP + D-Glucose 6-phosphate (R00299, EC 2.7.1.2). Catalysed by glucokinase: GRFL_0927, GRFL_1399.
alpha,alpha-Trehalose => D-Glucose. alpha,alpha-Trehalose + H2O <=> 2 D-Glucose (R00010, EC 3.2.1.28). Catalysed by alpha,alpha-trehalase: GRFL_2615.
beta-D-Glucose 1-phosphate <=> D-Glucose 6-phosphate (R11310, EC 5.4.2.6). Catalysed by beta-phosphoglucomutase: GRFL_0195.
D-Glucose 6-phosphate <=> D-Fructose 6-phosphate (R00771, EC 5.3.1.9). Catalysed by glucose-6-phosphate isomerase: GRFL_1249.
UDP-glucose + D-Glucose 6-phosphate => alpha,alpha'-Trehalose 6-phosphate. UDP-glucose + alpha-D-Glucose 6-phosphate <=> UDP + alpha,alpha'-Trehalose 6-phosphate (R02737, EC 2.4.1.15). Catalysed by trehalose 6-phosphate synthase/phosphatase: GRFL_2922.
alpha,alpha'-Trehalose 6-phosphate => alpha,alpha-Trehalose. alpha,alpha'-Trehalose 6-phosphate + H2O <=> alpha,alpha-Trehalose + Orthophosphate (R02778, EC 3.1.3.12). Catalysed by trehalose 6-phosphate synthase/phosphatase: GRFL_2922.
alpha-Maltose 1-phosphate => Amylose. alpha-Maltose 1-phosphate + Amylose(n) <=> Orthophosphate + Amylose(n+2) (R09994, EC 2.4.99.16). Catalysed by starch synthase (maltosyl-transferring): GRFL_1069.
Cellobiose => D-Glucose. Cellobiose + H2O <=> 2 D-Glucose (R00306, EC 3.2.1.21). Catalysed by beta-glucosidase: GRFL_0332, GRFL_1570, GRFL_2149.
Cellodextrin => Cellobiose + D-Glucose. Cellodextrin + (n-2) H2O <=> (n-2) D-Glucose + Cellobiose (R02887, EC 3.2.1.21). Catalysed by beta-glucosidase: GRFL_0332, GRFL_1570, GRFL_2149.
Starch => D-Glucose. Starch + H2O <=> D-Glucose + Starch (R01790, EC 3.2.1.3). Catalysed by glucan 1,4-alpha-glucosidase: GRFL_1054.
Starch <=> Dextrin + Maltose (R02112, EC 3.2.1.1). Catalysed by alpha-amylase: GRFL_0201, GRFL_2435; maltose alpha-D-glucosyltransferase / alpha-amylase: GRFL_1070, GRFL_3166.
Maltose => D-Glucose. Maltose + H2O <=> 2 D-Glucose (R00028, EC 3.2.1.20). Catalysed by alpha-glucosidase: GRFL_0280, GRFL_0585, GRFL_1072.
Maltose => D-Glucose + beta-D-Glucose 1-phosphate. Maltose + Orthophosphate <=> D-Glucose + beta-D-Glucose 1-phosphate (R01555, EC 2.4.1.8). Catalysed by maltose phosphorylase: GRFL_0194.
Maltose <=> alpha,alpha-Trehalose (R01557, EC 5.4.99.16). Catalysed by maltose alpha-D-glucosyltransferase / alpha-amylase: GRFL_1070, GRFL_3166.
Dextrin => D-Glucose. Dextrin + H2O <=> D-Glucose + Dextrin (R01791, EC 3.2.1.3). Catalysed by glucan 1,4-alpha-glucosidase: GRFL_1054.
Maltodextrin => Maltose. Maltodextrin + H2O <=> Maltose (R11262, EC 3.2.1.1). Catalysed by alpha-amylase: GRFL_0201, GRFL_2435; maltose alpha-D-glucosyltransferase / alpha-amylase: GRFL_1070, GRFL_3166.
Sucrose => D-Glucose + D-Fructose. Sucrose + H2O <=> D-Fructose + D-Glucose (R00801, EC 3.2.1.20). Catalysed by alpha-glucosidase: GRFL_0280, GRFL_0585, GRFL_1072.
D-Fructose => D-Fructose 6-phosphate. ATP + D-Fructose <=> ADP + D-Fructose 6-phosphate (R00760, EC 2.7.1.4). Catalysed by fructokinase: GRFL_1816.
beta-D-Glucoside => D-Glucose. beta-D-Glucoside + H2O <=> D-Glucose + ROH (R03527, EC 3.2.1.21). Catalysed by beta-glucosidase: GRFL_0332, GRFL_1570, GRFL_2149.
